1,4-dihydroxy-2-naphthoate biosynthesis in Bacteroides faecalis

Class: Quinol/quinone metabolism. Proteins placed by automatic annotation (unreviewed entries).

Sub-pathway: 1,4-dihydroxy-2-naphthoate from chorismate
Step 2 of 7: 2-succinyl-5-enolpyruvyl-6-hydroxy-3-cyclohexene-1-carboxylic-acid synthase (EC 2.2.1.9). Genes: menD (KGMB02408_30220, A0A401LX83)
  isochorismate + 2-oxoglutarate + H(+) = 5-enolpyruvoyl-6-hydroxy-2-succinyl-cyclohex-3-ene-1-carboxylate + CO2 [RHEA:25593]
Step 6 of 7: 1,4-dihydroxy-2-naphthoyl-CoA synthase (EC 4.1.3.36). Genes: menB (KGMB02408_30210, A0A401LWY4)
  2-succinylbenzoyl-CoA + H(+) = 1,4-dihydroxy-2-naphthoyl-CoA + H2O [RHEA:26562]
